A KEGG organism pathway
Organism: Geobacillus sp. Y412MC52 (Prokaryotes > Bacteria > Bacilli > Geobacillus)
Genes are placed on KEGG's reference pathway by orthology. The organism may not use every step.

[Reaction sequence 1]
1. Acetyl-CoA + Oxaloacetate <=> Citrate. Citrate + CoA <=> Acetyl-CoA + H2O + Oxaloacetate (R00351, EC 2.3.3.5). Catalysed by 2-methylcitrate synthase: GYMC52_2771.
2. Citrate <=> Isocitrate. Citrate <=> cis-Aconitate + H2O (R01325, EC 4.2.1.3). Catalysed by aconitate hydratase A / 2-methylisocitrate dehydratase: GYMC52_1266. Then: Isocitrate <=> cis-Aconitate + H2O (R01900, EC 4.2.1.3). Catalysed by aconitate hydratase A / 2-methylisocitrate dehydratase: GYMC52_1266. Alternatively: Citrate <=> Isocitrate (R01324, EC 4.2.1.3). Catalysed by aconitate hydratase A / 2-methylisocitrate dehydratase: GYMC52_1266.
3. Isocitrate => 2-Oxoglutarate. Isocitrate + NADP+ <=> Oxalosuccinate + NADPH + H+ (R01899, EC 1.1.1.42). Catalysed by isocitrate dehydrogenase: GYMC52_2770. Then: Oxalosuccinate <=> 2-Oxoglutarate + CO2 (R00268, EC 1.1.1.42). Catalysed by isocitrate dehydrogenase: GYMC52_2770. Alternatively: Isocitrate + NADP+ <=> 2-Oxoglutarate + CO2 + NADPH + H+ (R00267, EC 1.1.1.42). Catalysed by isocitrate dehydrogenase: GYMC52_2770.
4. 2-Oxoglutarate + Enzyme N6-(lipoyl)lysine => [Dihydrolipoyllysine-residue succinyltransferase] S-succinyldihydrolipoyllysine. 2-Oxoglutarate + Thiamin diphosphate <=> 3-Carboxy-1-hydroxypropyl-ThPP + CO2 (R00621, EC 1.2.4.2). Catalysed by 2-oxoglutarate dehydrogenase E1 component: GYMC52_0923. Then: 3-Carboxy-1-hydroxypropyl-ThPP + Enzyme N6-(lipoyl)lysine <=> [Dihydrolipoyllysine-residue succinyltransferase] S-succinyldihydrolipoyllysine + Thiamin diphosphate (R03316, EC 1.2.4.2). Catalysed by 2-oxoglutarate dehydrogenase E1 component: GYMC52_0923. Alternatively: 2-Oxoglutarate + Enzyme N6-(lipoyl)lysine <=> [Dihydrolipoyllysine-residue succinyltransferase] S-succinyldihydrolipoyllysine + CO2 (R01700, EC 1.2.4.2). Catalysed by 2-oxoglutarate dehydrogenase E1 component: GYMC52_0923.
5. [Dihydrolipoyllysine-residue succinyltransferase] S-succinyldihydrolipoyllysine <=> Succinyl-CoA + Enzyme N6-(dihydrolipoyl)lysine. Succinyl-CoA + Enzyme N6-(dihydrolipoyl)lysine <=> CoA + [Dihydrolipoyllysine-residue succinyltransferase] S-succinyldihydrolipoyllysine (R02570, EC 2.3.1.61). Catalysed by 2-oxoglutarate dehydrogenase E2 component (dihydrolipoamide succinyltransferase): GYMC52_0924.
6. Enzyme N6-(dihydrolipoyl)lysine <=> Enzyme N6-(lipoyl)lysine. Enzyme N6-(dihydrolipoyl)lysine + NAD+ <=> Enzyme N6-(lipoyl)lysine + NADH + H+ (R07618, EC 1.8.1.4). Catalysed by dihydrolipoyl dehydrogenase: GYMC52_0961, GYMC52_2401.
Alternative to steps 4-5: 2-Oxoglutarate <=> Succinyl-CoA. 2 Reduced ferredoxin + Succinyl-CoA + CO2 + 2 H+ <=> 2 Oxidized ferredoxin + 2-Oxoglutarate + CoA (R01197, EC 1.2.7.11, 1.2.7.3). Catalysed by 2-oxoglutarate/2-oxoacid ferredoxin oxidoreductase subunit alpha: GYMC52_1214; 2-oxoglutarate/2-oxoacid ferredoxin oxidoreductase subunit beta: GYMC52_1215.
7. Succinyl-CoA <=> Succinate. ATP + Succinate + CoA <=> ADP + Orthophosphate + Succinyl-CoA (R00405, EC 6.2.1.5). Catalysed by succinyl-CoA synthetase alpha subunit: GYMC52_1116; succinyl-CoA synthetase beta subunit: GYMC52_1115.
8. Succinate <=> Fumarate. Quinone + Succinate <=> Hydroquinone + Fumarate (R02164, EC 1.3.5.1). Catalysed by succinate dehydrogenase flavoprotein subunit: GYMC52_2708; succinate dehydrogenase iron-sulfur subunit: GYMC52_2707; succinate dehydrogenase cytochrome b subunit: GYMC52_2709.
9. Fumarate <=> (S)-Malate. (S)-Malate <=> Fumarate + H2O (R01082, EC 4.2.1.2). Catalysed by fumarate hydratase, class I: GYMC52_0426; fumarate hydratase, class II: GYMC52_0243.
10. (S)-Malate => Oxaloacetate. (S)-Malate + NAD+ <=> Oxaloacetate + NADH + H+ (R00342, EC 1.1.1.37). Catalysed by malate dehydrogenase: GYMC52_2769. Alternatively: (S)-Malate + Quinone <=> Oxaloacetate + Hydroquinone (R00361, EC 1.1.5.4). Catalysed by malate dehydrogenase (quinone): GYMC52_1317.

[Reaction sequence 2]
1. Pyruvate + Thiamin diphosphate => 2-(alpha-Hydroxyethyl)thiamine diphosphate. Pyruvate + Thiamin diphosphate <=> 2-(alpha-Hydroxyethyl)thiamine diphosphate + CO2 (R00014, EC 1.2.4.1). Catalysed by pyruvate dehydrogenase E1 component subunit alpha: GYMC52_0958, GYMC52_3349; pyruvate dehydrogenase E1 component subunit beta: GYMC52_0959, GYMC52_3348.
2. 2-(alpha-Hydroxyethyl)thiamine diphosphate + Enzyme N6-(lipoyl)lysine <=> [Dihydrolipoyllysine-residue acetyltransferase] S-acetyldihydrolipoyllysine + Thiamin diphosphate (R03270, EC 1.2.4.1). Catalysed by pyruvate dehydrogenase E1 component subunit alpha: GYMC52_0958, GYMC52_3349; pyruvate dehydrogenase E1 component subunit beta: GYMC52_0959, GYMC52_3348.
3. [Dihydrolipoyllysine-residue acetyltransferase] S-acetyldihydrolipoyllysine <=> Acetyl-CoA + Enzyme N6-(dihydrolipoyl)lysine. Acetyl-CoA + Enzyme N6-(dihydrolipoyl)lysine <=> CoA + [Dihydrolipoyllysine-residue acetyltransferase] S-acetyldihydrolipoyllysine (R02569, EC 2.3.1.12). Catalysed by pyruvate dehydrogenase E2 component (dihydrolipoyllysine-residue acetyltransferase): GYMC52_0641, GYMC52_0960, GYMC52_3350.
Alternative to steps 1-3: Pyruvate => Acetyl-CoA. Pyruvate + CoA + NAD+ <=> Acetyl-CoA + CO2 + NADH + H+ (R00209, EC 1.2.1.104). Catalysed by pyruvate dehydrogenase E1 component subunit alpha: GYMC52_0958, GYMC52_3349; pyruvate dehydrogenase E1 component subunit beta: GYMC52_0959, GYMC52_3348; dihydrolipoyl dehydrogenase: GYMC52_0961, GYMC52_2401; pyruvate dehydrogenase E2 component (dihydrolipoyllysine-residue acetyltransferase): GYMC52_0641, GYMC52_0960, GYMC52_3350. Alternatively: 2 Reduced ferredoxin + Acetyl-CoA + CO2 + 2 H+ <=> 2 Oxidized ferredoxin + Pyruvate + CoA (R01196, EC 1.2.7.11). Catalysed by 2-oxoglutarate/2-oxoacid ferredoxin oxidoreductase subunit alpha: GYMC52_1214; 2-oxoglutarate/2-oxoacid ferredoxin oxidoreductase subunit beta: GYMC52_1215.
4. Enzyme N6-(dihydrolipoyl)lysine <=> Enzyme N6-(lipoyl)lysine. Reaction R07618 (GYMC52_0961, GYMC52_2401), as in step 6 of reaction sequence 1.

[Further reactions]
Oxaloacetate => Phosphoenolpyruvate. ATP + Oxaloacetate <=> ADP + Phosphoenolpyruvate + CO2 (R00341, EC 4.1.1.49). Catalysed by phosphoenolpyruvate carboxykinase (ATP): GYMC52_2896.
Pyruvate => Oxaloacetate. ATP + Pyruvate + HCO3- <=> ADP + Orthophosphate + Oxaloacetate (R00344, EC 6.4.1.1). Catalysed by pyruvate carboxylase: GYMC52_0979.

This pathway is Citrate cycle (TCA cycle) - Geobacillus sp. Y412MC52.
KEGG pathway gya00020
Class: Metabolism > Carbohydrate metabolism

[Modules complete in this genome]
Citrate cycle, first carbon oxidation, oxaloacetate => 2-oxoglutarate (M00010)
Citrate cycle, second carbon oxidation, 2-oxoglutarate => oxaloacetate (M00011)
Gluconeogenesis, oxaloacetate => fructose-6P (M00003)
Citrate cycle (TCA cycle, Krebs cycle) (M00009)
Pyruvate oxidation, pyruvate => acetyl-CoA (M00307)
